A KEGG organism pathway
Organism: Proteus hauseri (Prokaryotes > Bacteria > Enterobacteria > Proteus)
Genes are placed on KEGG's reference pathway by orthology. The organism may not use every step.

[Reaction sequence 1]
1) UDP-glucose => UDP-glucuronate. UDP-glucose + H2O + 2 NAD+ <=> UDP-glucuronate + 2 NADH + 2 H+ (R00286, EC 1.1.1.22). Catalysed by UDPglucose 6-dehydrogenase: PH4a_07355.
2) UDP-glucuronate <=> UDP-D-galacturonate (R01385, EC 5.1.3.6). Catalysed by UDP-glucuronate 4-epimerase: PH4a_16770.

[Further reactions]
Ascorbate => L-Ascorbate 6-phosphate. Protein N(pi)-phospho-L-histidine + Ascorbate <=> Protein histidine + L-Ascorbate 6-phosphate (R07671, EC 2.7.1.194). Catalysed by ascorbate PTS system EIIA or EIIAB component: cmtB (PH4a_00645); ascorbate PTS system EIIB component: PH4a_00640; ascorbate PTS system EIIC component: PH4a_00635.
D-Glucuronolactone <=> D-Glucarate. D-Glucuronolactone + NAD+ + 2 H2O <=> D-Glucarate + NADH + H+ (R02957, EC 1.2.1.3). Catalysed by aldehyde dehydrogenase (NAD+): PH4a_02480.
2,5-Dioxopentanoate <=> 2-Oxoglutarate. 2,5-Dioxopentanoate + NADP+ + H2O <=> 2-Oxoglutarate + NADPH + H+ (R00264, EC 1.2.1.3). Catalysed by aldehyde dehydrogenase (NAD+): PH4a_02480.

The pathway described above: Ascorbate and aldarate metabolism - Proteus hauseri
KEGG pathway phau00053
Class: Metabolism > Carbohydrate metabolism

[Modules complete in this genome]
UDP-GlcA/GalA biosynthesis, UDP-Glc => UDP-GlcA => UDP-GalA (M00999)
